TCA cycle VII (acetate-producers) in Chlorella ohadii
Subsystem of Chlorella Ohadii GEM (fayazsoleymani/c_ohadii_GEM), a genome-scale metabolic model of Chlorella ohadii. It holds 7 reactions and 14 genes.

reaction | equation | compartment | EC | gene rule | PMID
CITSYN-RXN: citrate synthase | oxaloacetate + H2O + acetyl-CoA => citrate + H+ + CoA | mitochondrion | 2.3.3.3, 2.3.3.16, 2.3.3.1 | KAI7838690.1 or KAI7839387.1 or KAI7837259.1 or KAI7838692.1 or KAI7838041.1 or KAI7838691.1 | -
ACONITATEDEHYDR-RXN: citrate dehydratase;aconitase;aconitate hydratase;citrate hydro-lyase;citrate hydro-lyase (cis-aconitate-forming);Cytoplasmic aconitate hydratase | citrate => H2O + cis-Aconitate | mitochondrion | - | KAI7840319.1 | - Closed in the default model.
ACONITATEHYDR-RXN: D-threo-isocitrate hydro-lyase (cis-aconitate-forming);aconitate hydratase;aconitase | H2O + cis-Aconitate => D-threo-isocitrate | mitochondrion | - | KAI7840319.1 | - Closed in the default model.
RXN-14971: succinate dehydrogenase (quinone) | succinate + ETR-Quinones => fumarate + ETR-Quinols | mitochondrion | 1.3.5.1 | KAI7835908.1 | -
FUMHYDR-RXN: fumarase;fumarase B;fumarate hydratase;fumarase C;fumarase A | H2O + fumarate => (S)-malate | mitochondrion | 4.2.1.2 | KAI7836418.1 | -
ISOCITDEH-RXN: NADP+-dependent isocitrate dehydrogenase;NADP-dependent isocitrate dehydrogenase | NADP+ + D-threo-Isocitric acid => 2-oxoglutarate + CO2 + NADPH | cytoplasm | 1.1.1.42 | KAI7835418.1 | - Closed in the default model.
2OXOGLUTARATEDEH-RXN: dihydrolipoamide dehydrogenase;2-oxoglutarate dehydrogenase;2-ketoglutarate dehydrogenase system | 2-oxoglutarate + CoA + NAD+ => CO2 + NADH + succinyl-CoA | cytoplasm | 1.2.1.105 | (KAI7839906.1 and KAI7843659.1 and KAI7843660.1) or KAI7838140.1 | -

Genes: KAI7838690.1, KAI7839387.1, KAI7837259.1, KAI7838692.1, KAI7838041.1, KAI7838691.1, KAI7839906.1, KAI7843659.1, KAI7843660.1, KAI7838140.1, KAI7835908.1, KAI7836418.1, KAI7835418.1, KAI7840319.1